L-valine biosynthesis in Pararhizobium polonicum

Class: Amino-acid biosynthesis. Proteins placed by automatic annotation (unreviewed entries).

Sub-pathway: L-valine from pyruvate
Step 1 of 4: acetolactate synthase (EC 2.2.1.6). Genes: ADU59_19895 (A0A1C7NY76), ADU59_19900 (A0A1C7NY82)
  2 pyruvate + H(+) = (2S)-2-acetolactate + CO2 [RHEA:25249]
Step 2 of 4: ketol-acid reductoisomerase (NADP(+)) (EC 1.1.1.86); ketol-acid reductoisomerase [NAD(P)(+)] (EC 1.1.1.383). Genes: ilvC (ADU59_19740, A0A1C7NY57)
  (2R)-2,3-dihydroxy-3-methylbutanoate + NADP(+) = (2S)-2-acetolactate + NADPH + H(+) [RHEA:22068]
  (2R,3R)-2,3-dihydroxy-3-methylpentanoate + NADP(+) = (S)-2-ethyl-2-hydroxy-3-oxobutanoate + NADPH + H(+) [RHEA:13493]
Step 3 of 4: dihydroxy-acid dehydratase (EC 4.2.1.9). Genes: ilvD (ADU59_12000, A0A1C7P201)
  (2R,3R)-2,3-dihydroxy-3-methylpentanoate = (S)-3-methyl-2-oxopentanoate + H2O [RHEA:27694]
  (2R)-2,3-dihydroxy-3-methylbutanoate = 3-methyl-2-oxobutanoate + H2O [RHEA:24809]
Step 4 of 4: branched-chain-amino-acid transaminase (EC 2.6.1.42). Genes: ilvE (ADU59_22750, A0A1C7NW69)
  L-isoleucine + 2-oxoglutarate = (S)-3-methyl-2-oxopentanoate + L-glutamate [RHEA:24801]
  L-valine + 2-oxoglutarate = 3-methyl-2-oxobutanoate + L-glutamate [RHEA:24813]
  L-leucine + 2-oxoglutarate = 4-methyl-2-oxopentanoate + L-glutamate [RHEA:18321]
